L-threonine biosynthesis in Microlunatus sagamiharensis

Class: Amino-acid biosynthesis. Proteins placed by automatic annotation (unreviewed entries).

Sub-pathway: L-threonine from L-aspartate
Step 1 of 5: aspartate kinase (EC 2.7.2.4). Genes: SAMN04488544_3823 (A0A1H2NDZ5)
  L-aspartate + ATP = 4-phospho-L-aspartate + ADP [RHEA:23776]
Step 2 of 5: aspartate-semialdehyde dehydrogenase (EC 1.2.1.11). Genes: asd (SAMN04488544_4020, A0A1H2NH34)
  L-aspartate 4-semialdehyde + phosphate + NADP(+) = 4-phospho-L-aspartate + NADPH + H(+) [RHEA:24284]
Step 3 of 5: homoserine dehydrogenase (EC 1.1.1.3). Genes: SAMN04488544_1658 (A0A1H2M9W8)
  L-homoserine + NAD(+) = L-aspartate 4-semialdehyde + NADH + H(+) [RHEA:15757]
  L-homoserine + NADP(+) = L-aspartate 4-semialdehyde + NADPH + H(+) [RHEA:15761]
Step 4 of 5: homoserine kinase (EC 2.7.1.39). Genes: thrB (SAMN04488544_1656, A0A1H2M9M9)
  L-homoserine + ATP = O-phospho-L-homoserine + ADP + H(+) [RHEA:13985]
Step 5 of 5: threonine synthase (EC 4.2.3.1). Genes: SAMN04488544_1657 (A0A1H2MA09)
  O-phospho-L-homoserine + H2O = L-threonine + phosphate [RHEA:10840]
